Lipoprotein biosynthesis (diacylglyceryl transfer) in Nonomuraea jiangxiensis

Class: Protein modification. Proteins placed by automatic annotation (unreviewed entries).

Member: phosphatidylglycerol--prolipoprotein diacylglyceryl transferase (EC 2.5.1.145). Genes: lgt (SAMN05421869_104245, A0A1G8HQ59), lgt (SAMN05421869_13692, A0A1G9QMR5)
  L-cysteinyl-[prolipoprotein] + a 1,2-diacyl-sn-glycero-3-phospho-(1'-sn-glycerol) = an S-1,2-diacyl-sn-glyceryl-L-cysteinyl-[prolipoprotein] + sn-glycerol 1-phosphate + H(+) [RHEA:56712]
